D-ribose degradation in Kiloniella spongiae

Class: Carbohydrate metabolism. Proteins placed by automatic annotation (unreviewed entries).

Sub-pathway: D-ribose 5-phosphate from beta-D-ribopyranose
Step 2 of 2: ribokinase (EC 2.7.1.15). Genes: rbsK (WH96_15310, A0A0H2MC01)
  D-ribose + ATP = D-ribose 5-phosphate + ADP + H(+) [RHEA:13697]
